Organism: Medicago truncatula
Source: MapMan bin assignment (PLAZA 5.0)

Genes assigned to this bin (2):
- Medtr7g012670
- Medtr1g484830

MapMan bin: Cytoskeleton organisation > nuclear dynamics > nuclear shape determination > regulatory factor (NEAP)
Identifier: 20.4.3.3
Parent bin: Cytoskeleton organisation > nuclear dynamics > nuclear shape determination
